EMBL GEMs Aeromicrobium marinum DSM 15272, a genome-scale metabolic model of Aeromicrobium marinum DSM 15272: subsystems with one or two reactions
The model file names no subsystems; reactions are grouped by the subsystem or pathway that their identifiers have in BiGG, VMH, KEGG or MetaCyc, so a group may be only a fragment of its pathway.

Benzoate degradation
1. 3-oxoadipyl-CoA thiolase, EC 2.3.1.174
   CoA + 3-Oxoadipyl-CoA => Acetyl-CoA + Succinyl-CoA  (cytosol)
   Genes: WP_007076741.1 or WP_007078711.1

Urea cycle and metabolism of amino groups
1. 4-Aminobutyraldehyde:NAD+ oxidoreductase, EC 1.2.1.3
   4-Aminobutanal + H2O + NADP+ => 4-Aminobutanoate + 2 H+ + NADPH  (cytosol)
   Genes: WP_007076829.1

Aminosugars metabolism
1. Phosphoacetylglucosamine mutase, EC 5.4.2.3
   N-Acetyl-D-glucosamine 6-phosphate <=> N-Acetyl-D-glucosamine 1-phosphate  (cytosol)
   Genes: WP_007078593.1

Propanoate metabolism
1. Acetyl-CoA synthase (propionate), EC 6.2.1.17
   ATP + CoA + Propionate (n-C3:0) => AMP + Propanoyl-CoA + Diphosphate  (cytosol)
   Genes: WP_007079126.1 or WP_007079409.1
2. Propionyl-CoA carboxylase, EC 6.4.1.3
   ATP + Bicarbonate + Propanoyl-CoA => ADP + H+ + (S)-Methylmalonyl-CoA + Phosphate  (cytosol)
   Genes: WP_007078351.1 or (WP_007078463.1 and WP_050761038.1) or (WP_007079181.1 and WP_007079341.1) or (WP_007079181.1 and WP_050761038.1)

Nucleotides
1. Adenylate kinase (d form)
   DAMP + DATP <=> 2 DADP  (cytosol)
   Genes: WP_007078615.1
2. Sulfate adenylyltransferase, EC 2.7.7.4
   ATP + H+ + Sulfate => Adenosine 5'-phosphosulfate + Diphosphate  (cytosol)
   Genes: WP_007078735.1 and WP_040320803.1

Purine synthesis
1. Adenosine kinase
   Adenosine + GTP => AMP + GDP + H+  (cytosol)
   Genes: WP_040320182.1
2. Adenosine kinase
   Adenosine + DGTP => AMP + DGDP + H+  (cytosol)
   Genes: WP_040320182.1

Transport of unknown mechanism
1. Acetamide transport, extracellular
   Acetamide [extracellular space] <=> Acetamide [cytosol]

IMP Biosynthesis
1. Phosphoribosylaminoimidazole carboxylase, EC 4.1.1.21
   5-amino-1-(5-phospho-D-ribosyl)imidazole + CO2 <=> 5-amino-1-(5-phospho-D-ribosyl)imidazole-4-carboxylate + H+  (cytosol)
   Genes: (WP_007076905.1 and WP_007076906.1) or (WP_007076905.1 and WP_007076972.1)

Glycerolipid metabolism
1. Alcohol dehydrogenase  glycerol  NADP, EC 1.1.1.72
   D-Glyceraldehyde + H+ + NADPH => Glycerol + NADP+  (cytosol)
   Genes: WP_007077559.1 or WP_007077790.1
2. D-Glyceraldehyde dehydrogenase, EC 1.2.1.3
   D-Glyceraldehyde + H2O + NAD+ => (R)-Glycerate + 2 H+ + NADH  (cytosol)
   Genes: WP_007076829.1 or WP_007079632.1

Other Amino Acid Metabolism
1. Amidase, EC 3.5.1.4
   H2O + Acetamide => Acetate + Ammonium  (cytosol)
   Genes: WP_007078446.1
2. Choline dehydrogenase, EC 1.1.1.1
   Choline + NAD+ => Betaine aldehyde + H+ + NADH  (cytosol)
   Genes: WP_007079631.1

Ubiquinone Biosynthesis
1. S-adenosylmethione:2-demthylmenaquinone methyltransferase (menaquinone 8)
   2-Demethylmenaquinone 8 + S-Adenosyl-L-methionine + H+ => S-Adenosyl-L-homocysteine + Menaquinol 8  (cytosol)
   Genes: WP_007079635.1

Phenylalanine, tyrosine and tryptophan biosynthesis
1. Anthranilate synthase 2, EC 4.1.3.27
   Chorismate + Ammonium => Anthranilate + H+ + H2O + Pyruvate  (cytosol)

Alternate Carbon and Nitrogen source, Amines and Polyamines Metabolism
1. Betaine-aldehyde dehydrogenase, EC 1.2.1.8
   Betaine aldehyde + H2O + NADP+ => Glycine betaine + 2 H+ + NADPH  (cytosol)

Aromatic Compounds Degradation, Toluene Pathway
1. Catechol 2 3 dioxygenase, EC 1.13.11.2
   O2 + Catechol => 2-Hydroxymuconate semialdehyde  (cytosol)
2. 2 hydroxymuconic semi aldehyde, EC 3.7.1.9
   H2O + 2-Hydroxymuconate semialdehyde => Formate + 2 H+ + 2-Oxopent-4-enoate  (cytosol)
   Genes: WP_007078202.1

Other function
1. Choline dehydrogenase  FAD dependent, EC 1.1.99.1
   Choline + FAD => Betaine aldehyde + FADH2  (cytosol)
   Genes: WP_007078646.1

Pyrimidine metabolism
1. DCTP deaminase, EC 3.5.4.13
   CTP + H+ + H2O => Ammonium + UTP  (cytosol)
   Genes: WP_007079507.1

Folate biosynthesis
1. Dihydroneopterin aldolase
   Dihydroneopterin => Glycolaldehyde + 2 Amino 4 hydroxy 6 hydroxymethyl 7 8 dihydropteridine  (cytosol)
2. PABB, EC 2.6.1.85
   Chorismate + Ammonium => 4-amino-4-deoxychorismate + H2O  (cytosol)

UTP/CTP de novo Synthesis
1. DHORD3, EC 1.3.3.1
   (S)-Dihydroorotate + Menaquinone 6 <=> Orotate + Menaquinol 6  (cytosol)
   Genes: WP_007078675.1

Riboflavin metabolism
1. GTP cyclohydrolase II
   GTP + 3 H2O => Formate + 2 H+ + Diphosphate + 2 5 Diamino 6 hydroxy 4 5 phosphoribosylamino pyrimidine  (cytosol)
   Genes: WP_007077646.1
2. Diaminohydroxyphosphoribosylaminopyrimidine deaminase
   H+ + H2O + 2 5 Diamino 6 hydroxy 4 5 phosphoribosylamino pyrimidine => 5-Amino-6-(5'-phosphoribosylamino)uracil + Ammonium  (cytosol)
   Genes: WP_007077644.1

Methane metabolism
1. Formate dehydrogenase, EC 1.2.1.2
   Formate + NAD+ => CO2 + NADH  (cytosol)
   Genes: WP_007076784.1 and WP_007076785.1

Starch and sucrose metabolism
1. Beta-fructofuranosidase
   H2O + Alpha,alpha'-Trehalose 6-phosphate => D-Fructose + D-Glucose 6-phosphate  (cytosol)
2. Maltose phosphorylase, EC 2.4.1.8
   Maltose + Phosphate => D-Glucose + Beta D Glucose 1 phosphate  (cytosol)
   Genes: WP_007079367.1

Glycine, serine and threonine metabolism
1. Glycine-cleavage complex, EC 1.4.4.2
   Glycine + H+ + Lipoylprotein => CO2 + S Aminomethyldihydrolipoylprotein  (cytosol)
   Genes: WP_007077729.1
2. SER AL, EC 4.3.1.19
   L-Serine => H+ + Pyruvate + Ammonia  (cytosol)
   Genes: WP_083789006.1

One carbon pool by folate
1. Glycine cleavage complex, EC 2.1.2.10
   5,6,7,8-Tetrahydrofolate + S Aminomethyldihydrolipoylprotein => 5,10-Methylenetetrahydrofolate + Ammonium + Dihydrolipolprotein  (cytosol)
   Genes: WP_007078126.1

Galactose metabolism
1. Beta-glucuronidase (tryptophanyl)
   H2O + Tryptophanyl-beta-D-glucuronide => D-Glucuronate + H+ + L-Tryptophan  (cytosol)
2. Glucuronosyltransferase (tryptophanyl)
   L-Tryptophan + UDP-D-glucuronate <=> UDP + Tryptophanyl-beta-D-glucuronide  (cytosol)

Putative Transporters
1. 4-aminobutyrate/glutamate antiport
   4-Aminobutanoate [cytosol] + L-Glutamate [extracellular space] <=> L-Glutamate [cytosol] + 4-Aminobutanoate [extracellular space]

Glyoxylate and dicarboxylate metabolism
1. Glycolate oxidase, EC 1.1.3.15
   Glycolate + O2 => Glyoxylate + Hydrogen peroxide  (cytosol)
   Genes: WP_007078644.1
2. Glyoxylate oxidase
   Glyoxylate + H2O + NAD+ => 2 H+ + NADH + Oxalate  (cytosol)
   Genes: WP_007076829.1 or WP_007079632.1

Glyoxylate Metabolism
1. Glycerate kinase, EC 2.7.1.31
   ATP + (R)-Glycerate => 3-Phospho-D-glycerate + ADP + H+  (cytosol)
   Genes: WP_007078119.1
2. OXACOAL, EC 6.2.1.8
   ATP + CoA + Oxalate => AMP + Oxalyl-CoA + Diphosphate  (cytosol)

Glutathione metabolism
1. Glutathione peridoxase, EC 1.11.1.9
   2 Reduced glutathione + Hydrogen peroxide => Oxidized glutathione + 2 H2O  (cytosol)
   Genes: WP_007077300.1
2. Glutathione hydralase (periplasmic), EC 3.4.19, 3.4.19.13
   Reduced glutathione + H2O => Cys-Gly + L-Glutamate  (cytosol)
   Genes: WP_007078552.1

Tyrosine metabolism
1. 2-hydroxyhepta-2,4-diene-1,7-dioate isomerase
   2-Hydroxyhepta-2-4-dienedioate <=> 2-Oxohept-3-ene-1,7-dioate  (cytosol)
   Genes: WP_040320198.1

Terpenoid backbone biosynthesis
1. Hydroxymethylglutaryl-CoA lyase, EC 4.1.3.4
   Hydroxymethylglutaryl CoA => Acetoacetate + Acetyl-CoA  (cytosol)
   Genes: WP_007079343.1

Glycine, serine, alanine, and threonine metabolism
1. HSDx, EC 1.1.1.3
   L-Homoserine + NAD+ <=> L-Aspartate 4-semialdehyde + H+ + NADH  (cytosol)
   Genes: WP_007077294.1

Channel-type facilitator
1. Potassium transport out via proton antiport
   Potassium [cytosol] + H+ [extracellular space] => H+ [cytosol] + Potassium [extracellular space]
   Genes: WP_007078539.1 or WP_007078542.1 or WP_007078543.1 or WP_007078544.1

Photosynthesis
1. Mehler reaction, EC 1.6.3.2
   H+ + NADPH + 0.5 O2 => H2O + NADP+  (cytosol)
   Genes: WP_007077082.1

Inositol phosphate metabolism
1. Myo Inositol 1 phosphate synthase, EC 5.5.1.4
   D-Glucose 6-phosphate => 1D-myo-Inositol 1-phosphate  (cytosol)
   Genes: WP_007079271.1

1 2 Propanediol Catabolism
1. Methylmalonate-semialdehyde dehydrogenase (propanol), EC 1.2.1.87
   CoA + NAD+ + Propanal <=> H+ + NADH + Propanoyl-CoA  (cytosol)

Membrane bioenergetics
1. NADH dehydrogenase  Menaquinone 7  no proton
   H+ + NADH + Menaquinone 7 => NAD+ + Menaquinol 7  (cytosol)
   Genes: WP_007079563.1
2. Nitrate reductase
   2 H+ [cytosol] + Nitrate [cytosol] + Menaquinol 7 [cytosol] => H2O [cytosol] + Nitrite [cytosol] + 2 H+ [extracellular space] + Menaquinone 7 [cytosol]

NAD Metabolism
1. Nicotinate-mononucleotide adenylyltransferase, EC 6.3.5.1
   ATP + Deamino-NAD+ + L-Glutamine + H2O => AMP + L-Glutamate + H+ + NAD+ + Diphosphate  (cytosol)
   Genes: WP_007078182.1
2. Nicotinamide ribonucleotide phosphohydrolase, EC 3.1.3.5
   H2O + NMN => Phosphate + N Ribosylnicotinamide C11H15N2O5  (cytosol)

Respiratory chain
1. NDH 1
   3 H+ [cytosol] + NADPH [cytosol] + Menaquinone 6 [cytosol] => NADP+ [cytosol] + 2 H+ [extracellular space] + Menaquinol 6 [cytosol]

Purine metabolism
1. Nucleoside diphosphate kinase  ATPIDP, EC 2.7.4.6
   ATP + IDP => ADP + ITP  (cytosol)
   Genes: WP_007078314.1

Other
1. Ammomnium proton dissociation
   H+ + Ammonia <=> Ammonium  (cytosol)
   Genes: none (spontaneous)

Biomass and maintenance functions
1. Nucleoside-triphosphatase (ATP), EC 3.6.4.9
   ATP + H2O => ADP + H+ + Phosphate  (cytosol)
   Genes: WP_007077264.1 or WP_007077776.1 or WP_007079534.1
2. ATP maintenance requirement, EC 3.6.1.15, 3.6.1.3, 3.6.1.5
   ATP + H2O => ADP + H+ + Phosphate  (cytosol)
   Genes: none (spontaneous)

Amino Acid Metabolism
1. PUTA3, EC 1.2.1.88
   L-Glutamate 5-semialdehyde + H2O + NAD+ => L-Glutamate + 2 H+ + NADH  (cytosol)
   Genes: WP_007077927.1
2. Ornithine transacetylase, EC 2.3.1.35
   N2-Acetyl-L-ornithine + L-Glutamate <=> N-Acetyl-L-glutamate + Ornithine  (cytosol)
   Genes: WP_007077661.1 or WP_007078488.1

Gluconeogenesis
1. Pyruvate dehydrogenase (lipoamide), EC 1.2.4.1
   H+ + Pyruvate + Lipoamide => CO2 + S-Acetyldihydrolipoamide  (cytosol)
   Genes: WP_007078151.1 or (WP_007079398.1 and WP_040320965.1)
2. Pyruvate dehydrogenase (dihydrolipoamide) reversible, EC 2.3.1.12
   CoA + S-Acetyldihydrolipoamide <=> Acetyl-CoA + Dihydrolipoamide  (cytosol)
   Genes: WP_007079400.1

Respiration
1. Polyphosphate kinase
   ATP + Diphosphate => ADP + Inorganic triphosphate  (cytosol)
   Genes: WP_007078824.1 or WP_040320555.1
2. Polyphosphate kinase
   ATP + Phosphate => ADP + Diphosphate  (cytosol)
   Genes: WP_040320555.1

CoA Biosynthesis
1. 4'-Phosphopantothenate:L-cysteine ligase, EC 6.3.2.5
   D-4'-Phosphopantothenate + ATP + L-Cysteine => N-((R)-4-Phosphopantothenoyl)-L-cysteine + AMP + H+ + Diphosphate  (cytosol)
   Genes: WP_007077638.1

Vitamin B6 metabolism
1. Pyridoxine oxidase, EC 1.4.3.5
   O2 + Pyridoxine => Hydrogen peroxide + Pyridoxal  (cytosol)
   Genes: WP_007076849.1

Pyridoxine Metabolism
1. Pyridoxal oxidase, EC 1.4.3.5
   2 Hydrogen peroxide + Pyridoxamine => 2 H2O + Ammonium + 0.5 O2 + Pyridoxal  (cytosol)
   Genes: WP_007076849.1

Energy Metabolism
1. Rubredoxin oxidoreductase
   NADH + 2 Rubredoxin oxidized => H+ + NAD+ + 2 Rubredoxin reduced  (cytosol)
   Genes: WP_007076897.1 and WP_007079469.1
2. Rubredoxin oxygen reductase
   4 H+ + O2 + 4 Rubredoxin reduced => 2 H2O + 4 Rubredoxin oxidized  (cytosol)

Cofactor Metabolism
1. SHCHCS
   Isochorismate + Succinic semialdehyde => 2-Succinyl-6-hydroxy-2,4-cyclohexadiene-1-carboxylate + Pyruvate  (cytosol)
   Genes: WP_007079630.1
2. SHCHF2
   Fe2+ + Sirohydrochlorin 2 => 2 H+ + Siroheme  (cytosol)
   Genes: WP_007077737.1

Oxidoreduction of electron transfer metabolites
1. Succinyl-coA reductase (NADPH), EC 1.2.1.76
   H+ + NADPH + Succinyl-CoA <=> CoA + NADP+ + Succinic semialdehyde  (cytosol)
   Genes: WP_040320299.1

Cofactor and Prosthetic Group Metabolism
1. Hydrogen peroxide reductase (thioredoxin), EC 1.11.1.16
   Hydrogen peroxide + Reduced thioredoxin => 2 H2O + Oxidized thioredoxin  (cytosol)
   Genes: (WP_007077976.1 and WP_007078385.1) or (WP_007078385.1 and WP_007079286.1)

Nucleotide interconversion
1. TMDSf, EC 2.1.1.45
   DUMP + Reduced FMN + 5,10-Methylenetetrahydrofolate => DTMP + FMN + 5,6,7,8-Tetrahydrofolate  (cytosol)

Tryptophan metabolism
1. Tryptophan transaminase, EC 2.6.1.27
   2-Oxoglutarate + L-Tryptophan <=> L-Glutamate + Indolepyruvate  (cytosol)
   Genes: WP_007077358.1 or WP_007077412.1

Nucleotides and nucleic acids
1. Uricase, EC 1.7.3.3
   2 H2O + O2 + Urate => Allantoin + CO2 + Hydrogen peroxide  (cytosol)